Glycerophospholipid metabolism in Haloplanus vescus

Class: Membrane lipid metabolism. Proteins placed by automatic annotation (unreviewed entries).

Member: sn-glycerol-1-phosphate dehydrogenase (EC 1.1.1.261). Genes: egsA (SAMN04488065_0924, A0A1H3WJN4)
  sn-glycerol 1-phosphate + NAD(+) = dihydroxyacetone phosphate + NADH + H(+) [RHEA:21412]
  sn-glycerol 1-phosphate + NADP(+) = dihydroxyacetone phosphate + NADPH + H(+) [RHEA:21416]
Member: phosphoglycerol geranylgeranyltransferase (EC 2.5.1.41). Genes: SAMN04488065_1107 (A0A1H3WSF8)
  sn-glycerol 1-phosphate + (2E,6E,10E)-geranylgeranyl diphosphate = sn-3-O-(geranylgeranyl)glycerol 1-phosphate + diphosphate [RHEA:23404]
Member: CDP-2,3-bis-(O-geranylgeranyl)-sn-glycerol synthase (EC 2.7.7.67). Genes: carS (SAMN04488065_1462, A0A1H3XB25)
  2,3-bis-O-(geranylgeranyl)-sn-glycerol 1-phosphate + CTP + H(+) = CDP-2,3-bis-O-(geranylgeranyl)-sn-glycerol + diphosphate [RHEA:25690]
